FMN biosynthesis in Labrys okinawensis

Class: Cofactor biosynthesis. Proteins placed by automatic annotation (unreviewed entries).

Sub-pathway: FMN from riboflavin (ATP route)
Step 1 of 1: riboflavin kinase (EC 2.7.1.26); FAD synthase (EC 2.7.7.2). Genes: C5L14_07845 (A0A2S9QEM9)
  riboflavin + ATP = FMN + ADP + H(+) [RHEA:14357]
  FMN + ATP + H(+) = FAD + diphosphate [RHEA:17237]
